Cholesterol metabolism in Dipodomys ordii

Class: Steroid metabolism. Proteins placed by automatic annotation (unreviewed entries).

Member: glucosylceramidase (EC 3.2.1.45); galactosylceramidase (EC 3.2.1.46). Genes: Gba (A0A1S3F3F8)
  a beta-D-glucosyl-(1<->1')-N-acylsphing-4-enine + H2O = an N-acylsphing-4-enine + D-glucose [RHEA:13269]
  cholesteryl 3-beta-D-glucoside + H2O = cholesterol + D-glucose [RHEA:11956]
  1-(beta-D-galactosyl)-N-dodecanoylsphing-4-enine + cholesterol = cholesteryl 3-beta-D-galactoside + N-dodecanoylsphing-4-enine [RHEA:70255]
  a beta-D-galactosyl-(1<->1')-N-acylsphing-4-enine + cholesterol = cholesteryl 3-beta-D-galactoside + an N-acylsphing-4-enine [RHEA:70235]
  a beta-D-glucosyl-(1<->1')-N-acylsphing-4-enine + cholesterol = cholesteryl 3-beta-D-glucoside + an N-acylsphing-4-enine [RHEA:58264]
  a beta-D-galactosyl-(1<->1')-N-acylsphing-4-enine + H2O = D-galactose + an N-acylsphing-4-enine [RHEA:14297]
  beta-D-glucosyl-N-(9Z-octadecenoyl)-sphing-4E-enine + cholesterol = N-(9Z-octadecenoyl)-sphing-4-enine + cholesteryl 3-beta-D-glucoside [RHEA:58324]
  beta-D-glucosyl-N-dodecanoylsphing-4-enine + cholesterol = N-dodecanoylsphing-4-enine + cholesteryl 3-beta-D-glucoside [RHEA:70307]
  a beta-D-xylosyl-(1<->1')-N-acylsphing-4-enine + cholesterol = cholesteryl 3-beta-D-xyloside + an N-acylsphing-4-enine [RHEA:70239]
  beta-D-glucosyl-N-octanoylsphing-4E-enine + cholesterol = N-octanoylsphing-4-enine + cholesteryl 3-beta-D-glucoside [RHEA:70303]
  beta-D-glucosyl-(1<->1')-N-(15Z-tetracosenoyl)-sphing-4-enine + cholesterol = N-(15Z-tetracosenoyl)-sphing-4-enine + cholesteryl 3-beta-D-glucoside [RHEA:70315]
  beta-D-xylosyl-(1<->1')-N-(9Z-octadecenoyl)-sphing-4-enine + cholesterol = cholesteryl 3-beta-D-xyloside + N-(9Z-octadecenoyl)-sphing-4-enine [RHEA:70251]
  beta-D-glucosyl-(1<->1)-N-octadecanoylsphing-4-enine + cholesterol = cholesteryl 3-beta-D-glucoside + N-octadecanoylsphing-4-enine [RHEA:70311]
Member: ferredoxin--NAD(P)(+) reductase (naphthalene dioxygenase ferredoxin-specific) (EC 1.18.1.7); ferredoxin--NADP(+) reductase (EC 1.18.1.2); adrenodoxin-NADP(+) reductase (EC 1.18.1.6). Genes: Fdxr (A0A1S3GW37)
  2 reduced [2Fe-2S]-[ferredoxin] + NADP(+) + H(+) = 2 oxidized [2Fe-2S]-[ferredoxin] + NADPH [RHEA:20125]
  2 reduced [adrenodoxin] + NADP(+) + H(+) = 2 oxidized [adrenodoxin] + NADPH [RHEA:42312]
Member: cholesterol monooxygenase (side-chain-cleaving) (EC 1.14.15.6). Genes: LOC105982351 (A0A1S3ESJ1)
  (22R)-hydroxycholesterol + 2 reduced [adrenodoxin] + O2 + 2 H(+) = (20R,22R)-20,22-dihydroxycholesterol + 2 oxidized [adrenodoxin] + H2O [RHEA:34339]
  (20R,22R)-20,22-dihydroxycholesterol + 2 reduced [adrenodoxin] + O2 + 2 H(+) = 4-methylpentanal + pregnenolone + 2 oxidized [adrenodoxin] + 2 H2O [RHEA:34343]
  6 reduced [adrenodoxin] + cholesterol + 3 O2 + 6 H(+) = 4-methylpentanal + pregnenolone + 6 oxidized [adrenodoxin] + 4 H2O [RHEA:35739]
  2 reduced [adrenodoxin] + cholesterol + O2 + 2 H(+) = (22R)-hydroxycholesterol + 2 oxidized [adrenodoxin] + H2O [RHEA:34335]
Member: adrenodoxin-NADP(+) reductase (EC 1.18.1.6); ferredoxin--NAD(P)(+) reductase (naphthalene dioxygenase ferredoxin-specific) (EC 1.18.1.7); ferredoxin--NADP(+) reductase (EC 1.18.1.2). Genes: Fdxr (A0A1S3GXW2)
  2 reduced [adrenodoxin] + NADP(+) + H(+) = 2 oxidized [adrenodoxin] + NADPH [RHEA:42312]
  2 reduced [2Fe-2S]-[ferredoxin] + NADP(+) + H(+) = 2 oxidized [2Fe-2S]-[ferredoxin] + NADPH [RHEA:20125]
Other members. Genes: Star (A0A1S3FXS6)
